One subsystem of AGORA2 Acinetobacter pittii IEC338SC, a genome-scale metabolic model of Acinetobacter pittii IEC338SC, version 2.01: 25 reactions and 36 genes.

1. 5-deoxyadenosine nuclosidase
   5-Deoxyadenosine + H2O → 5-deoxyribose + Adenine  (cytosol)

2. acetylornithine transaminase, EC 2.6.1.11
   N(2)-acetyl-L-ornithine + 2-Oxoglutarate ⇌ 2-acetamido-5-oxopentanoate + L-glutamate  (cytosol)
   Genes: Acinetobacter_pittii_IEC338SC__.RAST.CDS.2534
   MetaNetX MNXR30610

3. glutamate 5-kinase, EC 2.7.2.11
   ATP + L-glutamate → ADP + L-Glutamate 5-phosphate  (cytosol)
   Genes: Acinetobacter_pittii_IEC338SC__.RAST.CDS.3276
   MetaNetX MNXR32778

4. Glutamate-5-semialdehyde dehydrogenase, reversible, EC 1.2.1.41
   L-Glutamate 5-phosphate + H+ + NADPH ⇌ L-Glutamate 5-semialdehyde + NADP+ + phosphate  (cytosol)
   Genes: Acinetobacter_pittii_IEC338SC__.RAST.CDS.932
   MetaNetX MNXR2454

5. ornithine transacetylase, EC 2.3.1.35
   N(2)-acetyl-L-ornithine + L-glutamate ⇌ N-acetyl-L-glutamate(2-) + Ornithine  (cytosol)
   Genes: Acinetobacter_pittii_IEC338SC__.RAST.CDS.1095
   MetaNetX MNXR32051

6. acetylglutamate kinase, EC 2.7.2.8
   N-acetyl-L-glutamate(2-) + ATP → N-acetyl-L-gamma-glutamyl phosphate(3-) + ADP  (cytosol)
   Genes: Acinetobacter_pittii_IEC338SC__.RAST.CDS.1267
   MetaNetX MNXR382

7. ornithine cyclodeaminase, EC 4.3.1.12
   Ornithine → Ammonium + L-proline  (cytosol)
   Genes: Acinetobacter_pittii_IEC338SC__.RAST.CDS.3136
   MetaNetX MNXR83536

8. L-ProlineNADP+ 5-oxidoreductase, EC 1.5.1.2
   NADP+ + L-proline ⇌ 1-Pyrroline-5-carboxylate + 2 H+ + NADPH  (cytosol)
   Genes: Acinetobacter_pittii_IEC338SC__.RAST.CDS.1051 or Acinetobacter_pittii_IEC338SC__.RAST.CDS.1656
   MetaNetX MNXR7299

9. L-ProlineNAD+ 5-Oxidoreductase, EC 1.5.1.2, 1.5.99.8
   NAD+ + L-proline → 1-Pyrroline-5-carboxylate + 2 H+ + NADH  (cytosol)
   Genes: Acinetobacter_pittii_IEC338SC__.RAST.CDS.1656 or Acinetobacter_pittii_IEC338SC__.RAST.CDS.1051
   Rhea 14108; KEGG R01248; MetaNetX MNXR102303

10. Proline Dehydrogenase, EC 1.5.-.-, 1.5.99.8
   FAD + L-proline → 1-Pyrroline-5-carboxylate + FADH2 + H+  (cytosol)
   Genes: Acinetobacter_pittii_IEC338SC__.RAST.CDS.2057
   KEGG R10507; MetaNetX MNXR103187

11. ornithine transaminase, EC 2.6.1.13
   2-Oxoglutarate + Ornithine → L-Glutamate 5-semialdehyde + L-glutamate  (cytosol)
   MetaNetX MNXR32050

12. Adenosylmethionine Decarboxylase, EC 4.1.1.50
   S-Adenosyl-L-methionine + H+ → S-Adenosylmethioninamine + CO2  (cytosol)
   Rhea 15984; KEGG R00178; MetaNetX MNXR95455

13. allophanate hydrolase, EC 3.5.1.54
   Allophanate + H2O + 3 H+ → 2 CO2 + 2 Ammonium  (cytosol)
   Genes: Acinetobacter_pittii_IEC338SC__.RAST.CDS.1785 or (Acinetobacter_pittii_IEC338SC__.RAST.CDS.1761 and Acinetobacter_pittii_IEC338SC__.RAST.CDS.1761)
   MetaNetX MNXR81667

14. Arginine deiminase, EC 3.5.3.6
   L-arginine + H2O → L-citrulline + Ammonium  (cytosol)
   MetaNetX MNXR81722

15. Arginine succinyltransferase, EC 2.3.1.109
   L-arginine + Succinyl-CoA → CoA + H+ + N2-Succinyl-L-arginine  (cytosol)
   Genes: Acinetobacter_pittii_IEC338SC__.RAST.CDS.348 or Acinetobacter_pittii_IEC338SC__.RAST.CDS.1532
   MetaNetX MNXR879

16. Succinylarginine dihydrolase, EC 2.6.1.69
   2 H2O + 2 H+ + N2-Succinyl-L-arginine → CO2 + 2 Ammonium + N2-Succinyl-L-ornithine  (cytosol)
   Genes: Acinetobacter_pittii_IEC338SC__.RAST.CDS.350
   MetaNetX MNXR84149

17. Succinylornithine transaminase, EC 2.6.1.81
   2-Oxoglutarate + N2-Succinyl-L-ornithine → L-glutamate + N2-Succinyl-L-glutamate 5-semialdehyde  (cytosol)
   Genes: Acinetobacter_pittii_IEC338SC__.RAST.CDS.347 or Acinetobacter_pittii_IEC338SC__.RAST.CDS.1531
   MetaNetX MNXR32423

18. Succinylglutamic semialdehyde dehydrogenase, EC 1.2.1.71
   H2O + NAD+ + N2-Succinyl-L-glutamate 5-semialdehyde → 2 H+ + NADH + N2-Succinyl-L-glutamate  (cytosol)
   Genes: Acinetobacter_pittii_IEC338SC__.RAST.CDS.349
   MetaNetX MNXR4831

19. Succinylglutamate desuccinylase, EC 3.5.1.96
   H2O + N2-Succinyl-L-glutamate → L-glutamate + Succinate  (cytosol)
   Genes: Acinetobacter_pittii_IEC338SC__.RAST.CDS.351
   MetaNetX MNXR32394

20. Carbamate kinase, EC 2.7.2.2
   ATP + CO2 + Ammonium ⇌ ADP + Carbamoyl phosphate + 2 H+  (cytosol)
   MetaNetX MNXR81878

21. L-Erythro-4-Hydroxyglutamate:2-Oxoglutarate Aminotransferase, EC 2.6.1.1
   2-Oxoglutarate + erythro-4-hydroxy-L-glutamate(1-) → 4-hydroxy-2-oxoglutarate(2-) + L-glutamate  (cytosol)
   Genes: Acinetobacter_pittii_IEC338SC__.RAST.CDS.1938 or Acinetobacter_pittii_IEC338SC__.RAST.CDS.1989 or Acinetobacter_pittii_IEC338SC__.RAST.CDS.1781 or Acinetobacter_pittii_IEC338SC__.RAST.CDS.1821 or Acinetobacter_pittii_IEC338SC__.RAST.CDS.108 or Acinetobacter_pittii_IEC338SC__.RAST.CDS.666 or Acinetobacter_pittii_IEC338SC__.RAST.CDS.40 or Acinetobacter_pittii_IEC338SC__.RAST.CDS.3288
   MetaNetX MNXR33771

22. 2-dehydro-3-deoxy-phosphogluconate aldolase, EC 4.1.2.14
   4-hydroxy-2-oxoglutarate(2-) ⇌ glyoxylate + Pyruvate  (cytosol)
   Genes: Acinetobacter_pittii_IEC338SC__.RAST.CDS.928 and Acinetobacter_pittii_IEC338SC__.RAST.CDS.928
   MetaNetX MNXR1487

23. methylthioadenosine nucleosidase, EC 3.2.2.16
   5-Methylthioadenosine + H2O → 5-Methylthio-D-ribose + Adenine  (cytosol)
   Genes: (Acinetobacter_pittii_IEC338SC__.RAST.CDS.1171 or Acinetobacter_pittii_IEC338SC__.RAST.CDS.474) and (Acinetobacter_pittii_IEC338SC__.RAST.CDS.474 or Acinetobacter_pittii_IEC338SC__.RAST.CDS.1171)
   MetaNetX MNXR3638

24. Proline dehydrogenase (trans-4-Hydroxy-L-proline), EC 1.5.99.8
   trans-4-hydroxy-L-proline + FAD ⇌ L-1-Pyrroline-3-hydroxy-5-carboxylate + FADH2 + H+  (cytosol)
   Genes: Acinetobacter_pittii_IEC338SC__.RAST.CDS.2057
   MetaNetX MNXR85051

25. urease, EC 3.5.1.5
   H2O + 2 H+ + Urea → CO2 + 2 Ammonium  (cytosol)
   Genes: (Acinetobacter_pittii_IEC338SC__.RAST.CDS.1424 and Acinetobacter_pittii_IEC338SC__.RAST.CDS.1425 and Acinetobacter_pittii_IEC338SC__.RAST.CDS.1426) or (Acinetobacter_pittii_IEC338SC__.RAST.CDS.1428 and Acinetobacter_pittii_IEC338SC__.RAST.CDS.1427 and Acinetobacter_pittii_IEC338SC__.RAST.CDS.1423 and Acinetobacter_pittii_IEC338SC__.RAST.CDS.1429)
   MetaNetX MNXR84402

Subsystem: Arginine and proline metabolism